# Protein biosynthesis > organelle machinery > mitochondrial ribosome biogenesis > mitochondrial ribosome-associated proteins > regulatory protein (PNM1)

Organism: Cucumis sativus
Source: MapMan bin assignment (MapMan store resource 536)

Genes assigned to this bin (1):
- csav3_1g003420

Identifier: 17.6.1.4.1
Parent bin: Protein biosynthesis > organelle machinery > mitochondrial ribosome biogenesis > mitochondrial ribosome-associated proteins
